One subsystem of 2572089.3 (emmamglass/PATHGENN), a genome-scale metabolic model of TM7 phylum sp. oral taxon 952: 4 reactions and 2 genes.
The model file names no subsystems; reactions are grouped by the subsystem or pathway that their identifiers have in BiGG, VMH, KEGG or MetaCyc, so a group may be only a fragment of its pathway.
Identifiers like sox:TM7x_01025 are KEGG genes, often of other species, which seem to stand in for this genome's matching genes.

- 6-Methylmercaptopurine + PRPP <-> 6-Methylthioinosine-5'-monophosphate + PPi + H+ in the cytosol. 6-Methylthiopurine 5'-Monophosphate Ribonucleotide:Diphosphate Phospho-D-Ribosyltransferase (EC 2.4.2.8), encoded by sox:TM7x_01025.
- Mercaptopurine + PRPP <-> 6-Thioinosine 5'-monophosphate + PPi + H+ in the cytosol. 6-Thioinosine 5'-Monophosphate:Diphosphate Phospho-D-Ribosyltransferase (EC 2.4.2.8), encoded by sox:TM7x_01025.
- NAD + 6-Thioinosine 5'-monophosphate + H2O <-> 6-Thioxanthine 5'-monophosphate + NADH + H+ in the cytosol. 6-thioinosine 5'-monophosphate:NAD+ oxidoreductase (EC 1.1.1.205), encoded by pho:PH0307.
- Thioguanine + PRPP <-> 6-Thioguanosine monophosphate + PPi + H+ in the cytosol. 6-Thioguanosine Monophosphate:Diphosphate Phospho-D-Ribosyltransferase (EC 2.4.2.8), encoded by sox:TM7x_01025.

Subsystem: Drug metabolism - other enzymes